Organism: Amborella trichopoda
Source: MapMan bin assignment (PLAZA 5.0)

Genes assigned to this bin (1):
- ATR0665G420

MapMan bin: Cytoskeleton organisation > plastid movement > accessory motility factor (KAC)
Identifier: 20.5.2
Parent bin: Cytoskeleton organisation > plastid movement
